# Chromatin organisation > nucleosome remodeling > ISWI chromatin remodeling complexes > ISWI-CDM complex > component MSI3

Organism: Glycine max
Source: MapMan bin assignment (PLAZA 5.0)

Genes assigned to this bin (2):
- LOC100791834 (WD-40 repeat-containing protein MSI2-like)
- LOC100799018 (WD-40 repeat-containing protein MSI3)

Identifier: 12.4.2.2.2
Parent bin: Chromatin organisation > nucleosome remodeling > ISWI chromatin remodeling complexes > ISWI-CDM complex
